Organism: Microscilla marina ATCC 23134. Proteins placed by automatic annotation (unreviewed entries).

Member: dTDP-4-dehydrorhamnose 3,5-epimerase (EC 5.1.3.13). Genes: M23134_05646 (A1ZIA6)
  dTDP-4-dehydro-6-deoxy-alpha-D-glucose = dTDP-4-dehydro-beta-L-rhamnose [RHEA:16969]
Member: dTDP-4-dehydrorhamnose reductase (EC 1.1.1.133). Genes: M23134_00745 (A1ZS56)
  dTDP-beta-L-rhamnose + NADP(+) = dTDP-4-dehydro-beta-L-rhamnose + NADPH + H(+) [RHEA:21796]

Pathway: dTDP-L-rhamnose biosynthesis (carbohydrate biosynthesis) in Microscilla marina ATCC 23134.
